Pentose phosphate pathway in Neisseria weaveri

Class: Carbohydrate degradation. Proteins placed by automatic annotation (unreviewed entries).

Sub-pathway: D-ribose 5-phosphate from D-ribulose 5-phosphate (non-oxidative stage)
Step 1 of 1: ribose-5-phosphate isomerase (EC 5.3.1.6). Genes: rpiA (NCTC12742_00541, A0A3S4YPZ1)
  aldehydo-D-ribose 5-phosphate = D-ribulose 5-phosphate [RHEA:14657]

Sub-pathway: D-glyceraldehyde 3-phosphate and beta-D-fructose 6-phosphate from D-ribose 5-phosphate and D-xylulose 5-phosphate (non-oxidative stage)
Step 2 of 3: transaldolase (EC 2.2.1.2). Genes: tal (NCTC12742_01507, A0A3S5F9T9)
  D-sedoheptulose 7-phosphate + D-glyceraldehyde 3-phosphate = D-erythrose 4-phosphate + beta-D-fructose 6-phosphate [RHEA:17053]

Sub-pathway: D-ribulose 5-phosphate from D-glucose 6-phosphate (oxidative stage)
Step 1 of 3: glucose-6-phosphate dehydrogenase (NADP(+)) (EC 1.1.1.49); glucose-6-phosphate dehydrogenase [NAD(P)(+)] (EC 1.1.1.363). Genes: zwf (NCTC12742_01649, A0A3S5C4G7)
  D-glucose 6-phosphate + NADP(+) = 6-phospho-D-glucono-1,5-lactone + NADPH + H(+) [RHEA:15841]
Step 2 of 3: 6-phosphogluconolactonase (EC 3.1.1.31). Genes: pgl (NCTC12742_01650, A0A3S5ABM5)
  6-phospho-D-glucono-1,5-lactone + H2O = 6-phospho-D-gluconate + H(+) [RHEA:12556]
Step 3 of 3: phosphogluconate dehydrogenase (NADP(+)-dependent, decarboxylating) (EC 1.1.1.44). Genes: yqjI (NCTC12742_01139, A0A448VNE9)
  6-phospho-D-gluconate + NADP(+) = D-ribulose 5-phosphate + CO2 + NADPH [RHEA:10116]
